# MERTK
Organism: Homo sapiens
Evidence: text mining, prediction, high-throughput screens or automatic expansion of pathway diagrams; not curated as such by hand
Identifier: Q12866
Protein name: Tyrosine-protein kinase Mer

Text-mined or predicted regulation:
IGF1R (Insulin-like growth factor 1 receptor) acts on MERTK [NetworKIN; PMID 17570479]
Transcription factors without a cited paper, each regulates transcription of MERTK: CEBPA, CTCF, E2F1, EGR1, ESR1, FOS, FOXA1, GATA2, GATA3, HNF4A, MITF, PRDM14, SOX2, SPI1, STAT1, TFAP2C, TP53 [PAZAR, DoRothEA confidence D]; FLI1, GRHL2, PCGF2, SOX13, SPIB, TCF7, TP73 [ReMap, DoRothEA confidence D]
Phosphorylation at Tyr753 by IGF1R [KEA; PMID 17570479]
Phosphorylation at Tyr754 by IGF1R [KEA; PMID 17570479]